Exchange and demand reactions in Lactobacillus sucicola DSM 21376 JCM 15457
Subsystem of EMBL GEMs Lactobacillus sucicola DSM 21376 JCM 15457, a genome-scale metabolic model of Lactobacillus sucicola DSM 21376 JCM 15457. It holds 132 reactions.

Boundary reactions, extracellular space, both ways: (R)-Propane-1,2-diol; (S)-Propane-1,2-diol; D-Glucose; H2O; Meso-2,6-Diaminoheptanedioate; H+; L-Leucine; 4-Aminobenzoate; L-Alanine; Chloride; L-alanine-D-glutamate-meso-2,6-diaminoheptanedioate-D-alanine; Dextrin; L-Arabinose; L Arabinitol; Acetaldehyde; Acetate; Choline; Phosphate; Riboflavin; Adenosine; Ammonium; Adenine; 2-Oxoglutarate; L-Malate; L-Cysteine; D-Alanine; L-Glutamine; Glycine; L-Serine; L-Arginine; Cys-Gly; N-Acetyl-D-glucosamine(anhydrous)N-Acetylmuramic acid; D Arabinose; Fe3+; Arbutin; L-Lysine; L-Aspartate; Potassium; Beta-Alanine; Cellobiose; Methanol; Alpha Methyl D glucoside; Beta Methylglucoside; R R 2 3 Butanediol; Butanol; Butyrate (n-C4:0); Benzoate; Calcium; Catechol; Cellulose (n=6 repeating units); Choline sulfate; Citrate; L-Citrulline; Magnesium; Mn2+; Co2+; Zinc; Succinate; Formate; CO2; L-Carnitine; Cytosine; Cu2+; O2; L-Glutamate; Cytidine; D-Lactate; Deoxyribose; D-Serine; Ethanolamine; Ethanol; H2; Fe2+; Folate; Fumarate; D-Galactose; Galactitol; D-Gluconate; D-Glucuronate; D-Glyceraldehyde; Glycine betaine; Glycerol; Guanine; Hydrogen sulfide; L-Histidine; 4-Hydroxyphenylacetate; Hydroquinone; Hypoxanthine; Isobutyrate; Indole 3 acetaldehyde; L-Isoleucine; Myo-Inositol; Lactose; L-Lactate; Maltoheptaose; D-Mannose 1-phosphate; D-Mannose 6-phosphate; Melibiose; L-Methionine; L Methionine S oxide; L methionine R oxide; S-Methyl-L-methionine; D-Mannitol; Undecaprenyl diphosphate; NMN; Nitrite; Nitrate; Uridine; Undecaprenyl diphosphate galactose-rhamnose-mannose-abequose-acetyl; Propionate (n-C3:0); Putrescine; Pyruvate; Sulfate; Urate; L-Valine; Raffinose; Spermidine; Urea; L-Rhamnose; Shikimate; Sulfite; Sulfur; Sucrose; Sulfoacetate; Thiamin; Thymidine; Toluene; Undecaprenyl phosphate; Xanthine.

Boundary reactions, cytosol, leaves the system: 5'-deoxyribose; Lipoate (protein bound); (2R,4S)-2-methyl-2,3,3,4-tetrahydroxytetrahydrofuran.